# UNC5D
Organism: Pan troglodytes

Ligands in cell-cell communication lists:
1. FLRT1: listed by ConnectomeDB2025; inferred from the human pair; PMID 26633812
2. FLRT2: listed by ConnectomeDB2025; inferred from the human pair; PMID 21673655, 26633812
3. FLRT3: listed by ConnectomeDB2025; inferred from the human pair; PMID 21673655, 26633812
4. NTN1: listed by ConnectomeDB2025; inferred from the human pair; PMID 21673655